Organism: Afipia massiliensis. Proteins placed by automatic annotation (unreviewed entries).

Sub-pathway: glycolate from 2-phosphoglycolate
Step 1 of 1: phosphoglycolate phosphatase (EC 3.1.3.18). Genes: YH63_020440 (A0A4U6BSP3)
  2-phosphoglycolate + H2O = glycolate + phosphate [RHEA:14369]

Pathway: glycolate biosynthesis (organic acid metabolism) in Afipia massiliensis.
